Pathway: Taurine and hypotaurine metabolism - Phascolarctos cinereus (koala)
KEGG pathway pcw00430
Organism: Phascolarctos cinereus (koala) (Eukaryotes > Animals > Mammals > other Metatheria)
Projected from a reference pathway through KEGG orthologs, so not all of it need apply to this organism.
Class: Metabolism > Metabolism of other amino acids

## Reactions
- L-Cysteine => 3-Sulfino-L-alanine. L-Cysteine + Oxygen <=> 3-Sulfino-L-alanine (R00893, EC 1.13.11.20). Catalysed by cysteine dioxygenase: CDO1 (110194825).
- L-Cysteate => Taurine. L-Cysteate <=> Taurine + CO2 (R01682, EC 4.1.1.15, 4.1.1.29). Catalysed by glutamate decarboxylase: GAD2 (110202193), GAD1 (110211559), 110214718; sulfinoalanine decarboxylase / aspartate 1-decarboxylase: GADL1 (110213166), CSAD (110194071).
- Taurine => 5-L-Glutamyl-taurine. (5-L-Glutamyl)-peptide + Taurine <=> Peptide + 5-L-Glutamyl-taurine (R01687, EC 2.3.2.2). Catalysed by gamma-glutamyltranspeptidase / glutathione hydrolase: GGT7 (110216841), GGT6 (110201447); gamma-glutamyltranspeptidase / glutathione hydrolase / leukotriene-C4 hydrolase: GGT5 (110201750), 110201755.
- Taurine => Taurocholate. Choloyl-CoA + Taurine <=> CoA + Taurocholate (R03720, EC 2.3.1.65). Catalysed by bile acid-CoA:amino acid N-acyltransferase: BAAT (110219134).
- 3-Sulfino-L-alanine => Hypotaurine. 3-Sulfino-L-alanine <=> Hypotaurine + CO2 (R02466, EC 4.1.1.15, 4.1.1.29). Catalysed by glutamate decarboxylase: GAD2, GAD1, 110214718; sulfinoalanine decarboxylase / aspartate 1-decarboxylase: GADL1, CSAD.
- Hypotaurine => Taurine. Hypotaurine + NADPH + H+ + Oxygen <=> Taurine + NADP+ + H2O (R12959, EC 1.8.1.-). Catalysed by dimethylaniline monooxygenase (N-oxide forming) / hypotaurine monooxygenase: FMO5 (110219785), 110196967, FMO2 (110196968), FMO3 (110196974), 110196976, 110196978, 110196985, 110196992, 110197003, 110197012, 110202722.
- Cysteamine => Hypotaurine. Cysteamine + Oxygen <=> Hypotaurine (R02467, EC 1.13.11.19). Catalysed by cysteamine dioxygenase: ADO (110216373).

## Compounds on the reference map, across all species
Pyruvate; Acetyl-CoA; L-Glutamate; 2-Oxoglutarate; Acetate; L-Alanine; Acetaldehyde; Sulfite; L-Cysteine; Acetyl phosphate; Taurine; L-Cysteate; Hypotaurine; Sulfoacetaldehyde; 3-Sulfino-L-alanine; Cysteamine; Taurocyamine; N-Phosphotaurocyamine; Taurocholate; 2-Hydroxyethanesulfonate; 5-L-Glutamyl-taurine; Aminoacetaldehyde; Sulfoacetate; Sulfoacetyl-CoA

## Related pathways
- Cysteine and methionine metabolism; Glutathione metabolism; Pyruvate metabolism; Sulfur metabolism
